Adenosylcobalamin biosynthesis in Desulfoscipio gibsoniae DSM 7213

Class: Cofactor biosynthesis. Proteins placed by automatic annotation (unreviewed entries).

Sub-pathway: cob(II)yrinate a,c-diamide from sirohydrochlorin (anaerobic route)
Step 6 of 10: cobalt-precorrin-5B (C(1))-methyltransferase (EC 2.1.1.195). Genes: cbiD (Desgi_2029, R4KLP1)
  Co-precorrin-5B + S-adenosyl-L-methionine = Co-precorrin-6A + S-adenosyl-L-homocysteine [RHEA:26285]
Step 10 of 10: cobyrinate a,c-diamide synthase (glutamine-hydrolyzing) (EC 6.3.5.11). Genes: cbiA (Desgi_1894, R4KI84), cbiA (Desgi_4647, R4KMG3)
  cob(II)yrinate + 2 L-glutamine + 2 ATP + 2 H2O = cob(II)yrinate a,c diamide + 2 L-glutamate + 2 ADP + 2 phosphate + 2 H(+) [RHEA:26289]

Sub-pathway: adenosylcobalamin from cob(II)yrinate a,c-diamide
Step 5 of 7: adenosylcobinamide-phosphate guanylyltransferase (EC 2.7.7.62); adenosylcobinamide kinase (EC 2.7.1.156). Genes: Desgi_1891 (R4KFG6)
  adenosylcob(III)inamide phosphate + GTP + H(+) = adenosylcob(III)inamide-GDP + diphosphate [RHEA:22712]
  adenosylcob(III)inamide + ATP = adenosylcob(III)inamide phosphate + ADP + H(+) [RHEA:15769]
  adenosylcob(III)inamide + GTP = adenosylcob(III)inamide phosphate + GDP + H(+) [RHEA:15765]
Step 7 of 7: adenosylcobinamide-GDP ribazoletransferase (EC 2.7.8.26). Genes: cobS (Desgi_1895, R4KDU0), cobS (Desgi_4256, R4KK07)
  alpha-ribazole + adenosylcob(III)inamide-GDP = adenosylcob(III)alamin + GMP + H(+) [RHEA:16049]
  alpha-ribazole 5'-phosphate + adenosylcob(III)inamide-GDP = adenosylcob(III)alamin 5'-phosphate + GMP + H(+) [RHEA:23560]

Not placed at a step:
Member: threonine-phosphate decarboxylase (EC 4.1.1.81). Genes: Desgi_1896 (R4KFH3)
  O-phospho-L-threonine + H(+) = (R)-1-aminopropan-2-yl phosphate + CO2 [RHEA:11492]
Other members. Genes: Desgi_2022 (R4KE66), Desgi_2027 (R4KE73), cbiN (Desgi_2389, R4KF39), Desgi_2023 (R4KFT0), Desgi_2028 (R4KFT5), cbiM (Desgi_2390, R4KGS2), Desgi_2026 (R4KIL2), cobQ (Desgi_1892, R4KLC6), Desgi_2391 (R4KMN4), cobD (Desgi_1893, R4KNY4), Desgi_2020 (R4KP96), Desgi_2025 (R4KPA2)
